Amino Acid Metabolism in Corynebacterium callunae DSM 20147
Subsystem of EMBL GEMs Corynebacterium callunae DSM 20147, a genome-scale metabolic model of Corynebacterium callunae DSM 20147. It holds 3 reactions and 5 genes.
The model file names no subsystems; reactions are grouped by the subsystem or pathway that their identifiers have in BiGG, VMH, KEGG or MetaCyc, so a group may be only a fragment of its pathway.

- Glyceraldehyde 3-phosphate + L-Glutamine + Alpha-D-Ribose 5-phosphate => L-Glutamate + H+ + 3 H2O + Phosphate + Pyridoxal 5'-phosphate in the cytosol. Pyridoxal-5-phosphate synthase, encoded by WP_015650603.1 and WP_015650604.1.
- N2-Acetyl-L-ornithine + L-Glutamate <=> N-Acetyl-L-glutamate + Ornithine in the cytosol. Ornithine transacetylase (EC 2.3.1.35), encoded by WP_015650525.1 or WP_015651164.1.
- L-Glutamate 5-semialdehyde + H2O + NAD+ => L-Glutamate + 2 H+ + NADH in the cytosol. PUTA3 (EC 1.2.1.88), encoded by WP_029703761.1.

Genes: WP_015650525.1, WP_015651164.1, WP_015650603.1, WP_015650604.1, WP_029703761.1